# Arginine and proline metabolism - Streptomyces griseoincarnatus
KEGG pathway sgro00330
Organism: Streptomyces griseoincarnatus (Prokaryotes > Bacteria > Actinomycetota > Streptomyces)
The steps and any description are KEGG's general ones. This genome's genes are matched to them by orthology.
Class: Metabolism > Amino acid metabolism

[Proline metabolism (module M00972, complete in this genome)]
Step 1: L-Ornithine <=> L-Glutamate 5-semialdehyde. L-Ornithine + 2-Oxoglutarate <=> L-Glutamate 5-semialdehyde + L-Glutamate (R00667, EC 2.6.1.13). Catalysed by ornithine--oxo-acid transaminase: rocD (UBV09_04420), UBV09_29765.
Step 2: L-Glutamate 5-semialdehyde <=> (S)-1-Pyrroline-5-carboxylate. L-Glutamate 5-semialdehyde <=> (S)-1-Pyrroline-5-carboxylate + H2O (R03314). Non-enzymatic.
Step 3: (S)-1-Pyrroline-5-carboxylate <=> L-Proline. L-Proline + NAD+ <=> (S)-1-Pyrroline-5-carboxylate + NADH + H+ (R01248, EC 1.5.1.2). Catalysed by pyrroline-5-carboxylate reductase: proC (UBV09_18885). Alternatively: L-Proline + NADP+ <=> (S)-1-Pyrroline-5-carboxylate + NADPH + H+ (R01251, EC 1.5.1.2). Catalysed by pyrroline-5-carboxylate reductase: proC.
Step 4: L-Proline => (S)-1-Pyrroline-5-carboxylate. L-Proline + Quinone <=> (S)-1-Pyrroline-5-carboxylate + Hydroquinone (R01253, EC 1.5.5.2). Catalysed by proline dehydrogenase: UBV09_24065.

[Proline biosynthesis, glutamate => proline (module M00015, complete in this genome)]
Step 1: L-Glutamate => L-Glutamyl 5-phosphate. ATP + L-Glutamate <=> ADP + L-Glutamyl 5-phosphate (R00239, EC 2.7.2.11). Catalysed by glutamate 5-kinase: proB (UBV09_11225).
Step 2: L-Glutamyl 5-phosphate => L-Glutamate 5-semialdehyde. L-Glutamate 5-semialdehyde + Orthophosphate + NADP+ <=> L-Glutamyl 5-phosphate + NADPH + H+ (R03313, EC 1.2.1.41). Catalysed by glutamate-5-semialdehyde dehydrogenase: UBV09_11215.
Step 3: L-Glutamate 5-semialdehyde <=> (S)-1-Pyrroline-5-carboxylate. L-Glutamate 5-semialdehyde <=> (S)-1-Pyrroline-5-carboxylate + H2O (R03314). Non-enzymatic.
Step 4: (S)-1-Pyrroline-5-carboxylate <=> L-Proline. Reaction R01251 (proC), as in step 3 of module M00972.

[Polyamine biosynthesis, arginine => ornithine => putrescine (module M00134, complete in this genome)]
Step 1: L-Arginine => L-Ornithine. L-Arginine + 2 H2O <=> L-Ornithine + CO2 + 2 Ammonia (R13308, EC 3.5.3.27). Catalysed by arginine dihydrolase: UBV09_04415.
Step 2: L-Ornithine => Putrescine. L-Ornithine <=> Putrescine + CO2 (R00670, EC 4.1.1.17). Catalysed by ornithine decarboxylase: UBV09_33370.

[Further reactions]
  S-Adenosylmethioninamine + Putrescine => Spermidine. S-Adenosylmethioninamine + Putrescine <=> 5'-Methylthioadenosine + Spermidine (R01920, EC 2.5.1.16). Catalysed by spermidine synthase: UBV09_17810.
  N4-Acetylaminobutanal => 4-Acetamidobutanoate. N4-Acetylaminobutanal + NAD+ + H2O <=> 4-Acetamidobutanoate + NADH + H+ (R05050, EC 1.2.1.3). Catalysed by aldehyde dehydrogenase (NAD+): UBV09_06810, UBV09_18540, UBV09_21270.
  L-Glutamate 5-semialdehyde => L-Glutamate. L-Glutamate 5-semialdehyde + NADP+ + H2O <=> L-Glutamate + NADPH + H+ (R13148, EC 1.2.1.88). Catalysed by 1-pyrroline-5-carboxylate dehydrogenase: pruA (UBV09_24070).
  4-Guanidinobutanamide => 4-Guanidinobutanoate. 4-Guanidinobutanamide + H2O <=> 4-Guanidinobutanoate + Ammonia (R03180, EC 3.5.1.4). Catalysed by amidase: UBV09_04030, UBV09_19765, UBV09_22110.
  Agmatine => N-Carbamoylputrescine. Agmatine + H2O <=> N-Carbamoylputrescine + Ammonia (R01416, EC 3.5.3.12). Catalysed by agmatine deiminase: UBV09_24110.
  4-Aminobutyraldehyde => 4-Aminobutanoate. 4-Aminobutyraldehyde + NADP+ + H2O <=> 4-Aminobutanoate + NADPH + H+ (R01986, EC 1.2.1.3). Catalysed by aldehyde dehydrogenase (NAD+): UBV09_06810, UBV09_18540, UBV09_21270.
  4-Aminobutyraldehyde => 4-Aminobutanoate. 4-Aminobutyraldehyde + NAD+ + H2O <=> 4-Aminobutanoate + NADH + H+ (R02549, EC 1.2.1.3). Catalysed by aldehyde dehydrogenase (NAD+): UBV09_06810, UBV09_18540, UBV09_21270.
  Putrescine => N-Acetylputrescine. Acetyl-CoA + Putrescine <=> CoA + N-Acetylputrescine (R01154, EC 2.3.1.57). Catalysed by diamine N-acetyltransferase: UBV09_15175.
  Creatinine => N-Methylhydantoin. Creatinine + H2O <=> N-Methylhydantoin + Ammonia (R02922, EC 3.5.4.21). Catalysed by cytosine/creatinine deaminase: UBV09_19915; cytosine/creatinine deaminase: UBV09_19300.
  L-Glutamate 5-semialdehyde => L-Glutamate. L-Glutamate 5-semialdehyde + NAD+ + H2O <=> L-Glutamate + NADH + H+ (R00245, EC 1.2.1.88). Catalysed by 1-pyrroline-5-carboxylate dehydrogenase: pruA.
  (S)-1-Pyrroline-5-carboxylate => L-Glutamate. (S)-1-Pyrroline-5-carboxylate + NAD+ + 2 H2O <=> L-Glutamate + NADH + H+ (R00707, EC 1.2.1.88). Catalysed by 1-pyrroline-5-carboxylate dehydrogenase: pruA.
  L-1-Pyrroline-3-hydroxy-5-carboxylate => Hydroxyproline. Hydroxyproline + NAD+ <=> L-1-Pyrroline-3-hydroxy-5-carboxylate + NADH + H+ (R03291, EC 1.5.1.2). Catalysed by pyrroline-5-carboxylate reductase: proC.
  L-1-Pyrroline-3-hydroxy-5-carboxylate => Hydroxyproline. Hydroxyproline + NADP+ <=> L-1-Pyrroline-3-hydroxy-5-carboxylate + NADPH + H+ (R03293, EC 1.5.1.2). Catalysed by pyrroline-5-carboxylate reductase: proC.
  L-4-Hydroxyglutamate semialdehyde => L-erythro-4-Hydroxyglutamate. L-erythro-4-Hydroxyglutamate + NADH + H+ <=> L-4-Hydroxyglutamate semialdehyde + NAD+ + H2O (R05051, EC 1.2.1.88). Catalysed by 1-pyrroline-5-carboxylate dehydrogenase: pruA.
  L-erythro-4-Hydroxyglutamate => (4R)-4-Hydroxy-2-oxoglutarate. L-erythro-4-Hydroxyglutamate + 2-Oxoglutarate <=> (4R)-4-Hydroxy-2-oxoglutarate + L-Glutamate (R05052, EC 2.6.1.1). Catalysed by aspartate aminotransferase: UBV09_09740, UBV09_19960.
  L-1-Pyrroline-3-hydroxy-5-carboxylate => L-erythro-4-Hydroxyglutamate. L-1-Pyrroline-3-hydroxy-5-carboxylate + NAD+ + 2 H2O <=> L-erythro-4-Hydroxyglutamate + NADH + H+ (R04444, EC 1.2.1.88). Catalysed by 1-pyrroline-5-carboxylate dehydrogenase: pruA.
  L-1-Pyrroline-3-hydroxy-5-carboxylate => L-erythro-4-Hydroxyglutamate. L-1-Pyrroline-3-hydroxy-5-carboxylate + NADP+ + 2 H2O <=> L-erythro-4-Hydroxyglutamate + NADPH + H+ (R04445, EC 1.2.1.88). Catalysed by 1-pyrroline-5-carboxylate dehydrogenase: pruA.
  L-Proline <=> D-Proline (R01255, EC 5.1.1.4). Catalysed by proline racemase: UBV09_29380.
  D-Proline => 1-Pyrroline-2-carboxylate. D-Proline + Oxygen <=> 1-Pyrroline-2-carboxylate + Hydrogen peroxide (R02894, EC 1.4.3.3). Catalysed by D-amino-acid oxidase: UBV09_29625.
  Peptide => L-Proline. Peptide + H2O <=> L-Proline + Peptide (R00135, EC 3.4.11.5). Catalysed by proline iminopeptidase: pip (UBV09_08270).

[Other genes on the map]
  speB (UBV09_12095): (GenBank) agmatinase [K25365; EC 3.5.3.7, 3.5.3.10]

[Modules complete in this genome]
  Polyamine biosynthesis, arginine => ornithine => putrescine (M00134)
  Proline biosynthesis, glutamate => proline (M00015)
  Proline degradation, proline => glutamate (M00970)
  Proline metabolism (M00972)
